Organism: Thermococcus thioreducens. Proteins placed by automatic annotation (unreviewed entries).

Sub-pathway: NAD(+) from deamido-NAD(+) (ammonia route)
Step 1 of 1: NAD(+) synthase (EC 6.3.1.5). Genes: nadE (A3L14_00820, A0A0Q2MQC0)
  deamido-NAD(+) + NH4(+) + ATP = AMP + diphosphate + NAD(+) + H(+) [RHEA:21188]

Sub-pathway: NAD(+) from nicotinamide D-ribonucleotide
Step 1 of 1: nicotinamide-nucleotide adenylyltransferase (EC 2.7.7.1). Genes: A3L14_08900 (A0A0Q2XK36)
  beta-nicotinamide D-ribonucleotide + ATP + H(+) = diphosphate + NAD(+) [RHEA:21360]

Sub-pathway: iminoaspartate from L-aspartate (oxidase route)
Step 1 of 1: L-aspartate oxidase (EC 1.4.3.16). Genes: A3L14_01320 (A0A1I0PRM9)
  L-aspartate + O2 = iminosuccinate + H2O2 [RHEA:25876]

Sub-pathway: nicotinate D-ribonucleotide from nicotinate
Step 1 of 1: nicotinate phosphoribosyltransferase (EC 6.3.4.21). Genes: A3L14_09910 (A0A0Q2M0V1)
  5-phospho-alpha-D-ribose 1-diphosphate + nicotinate + ATP + H2O = nicotinate beta-D-ribonucleotide + ADP + phosphate + diphosphate [RHEA:36163]

Sub-pathway: quinolinate from iminoaspartate
Step 1 of 1: quinolinate synthase (EC 2.5.1.72). Genes: nadA (A3L14_01330, A0A0Q2XMY7)
  iminosuccinate + dihydroxyacetone phosphate = quinolinate + phosphate + 2 H2O + H(+) [RHEA:25888]

Sub-pathway: nicotinate D-ribonucleotide from quinolinate
Step 1 of 1: nicotinate-nucleotide diphosphorylase (carboxylating) (EC 2.4.2.19). Genes: A3L14_01335 (A0A0Q2S5A7)
  nicotinate beta-D-ribonucleotide + CO2 + diphosphate = quinolinate + 5-phospho-alpha-D-ribose 1-diphosphate + 2 H(+) [RHEA:12733]

Pathway: NAD(+) biosynthesis (cofactor biosynthesis) in Thermococcus thioreducens.
